Pyridoxal 5'-phosphate biosynthesis in Penicilliopsis zonata CBS 506.65

Class: Cofactor biosynthesis. Proteins placed by automatic annotation (unreviewed entries).

Member: pyridoxal 5'-phosphate synthase (glutamine hydrolyzing) (EC 4.3.3.6). Genes: ASPZODRAFT_130251 (A0A1L9SM63)
  aldehydo-D-ribose 5-phosphate + D-glyceraldehyde 3-phosphate + L-glutamine = pyridoxal 5'-phosphate + L-glutamate + phosphate + 3 H2O + H(+) [RHEA:31507]
